Organism: Methylovulum psychrotolerans. Proteins placed by automatic annotation (unreviewed entries).

Sub-pathway: IMP from 5-formamido-1-(5-phospho-D-ribosyl)imidazole-4-carboxamide
Step 1 of 1: IMP cyclohydrolase (EC 3.5.4.10); phosphoribosylaminoimidazolecarboxamide formyltransferase (EC 2.1.2.3). Genes: purH (AADEFJLK_01424, A0A2S5CPT9)
  IMP + H2O = 5-formamido-1-(5-phospho-D-ribosyl)imidazole-4-carboxamide [RHEA:18445]
  (6R)-10-formyltetrahydrofolate + 5-amino-1-(5-phospho-beta-D-ribosyl)imidazole-4-carboxamide = 5-formamido-1-(5-phospho-D-ribosyl)imidazole-4-carboxamide + (6S)-5,6,7,8-tetrahydrofolate [RHEA:22192]

Sub-pathway: N(1)-(5-phospho-D-ribosyl)glycinamide from 5-phospho-alpha-D-ribose 1-diphosphate
Step 1 of 2: amidophosphoribosyltransferase (EC 2.4.2.14). Genes: purF (AADEFJLK_00522, A0A1Z4BY43)
  5-phospho-beta-D-ribosylamine + L-glutamate + diphosphate = 5-phospho-alpha-D-ribose 1-diphosphate + L-glutamine + H2O [RHEA:14905]
Step 2 of 2: phosphoribosylamine--glycine ligase (EC 6.3.4.13). Genes: purD (AADEFJLK_01423, A0A1Z4C0A5)
  5-phospho-beta-D-ribosylamine + glycine + ATP = N(1)-(5-phospho-beta-D-ribosyl)glycinamide + ADP + phosphate + H(+) [RHEA:17453]

Sub-pathway: N(2)-formyl-N(1)-(5-phospho-D-ribosyl)glycinamide from N(1)-(5-phospho-D-ribosyl)glycinamide (formate route)
Step 1 of 1: phosphoribosylglycinamide formyltransferase 2 (EC 6.3.1.21). Genes: purT (AADEFJLK_01883, A0A2S5CNK8)
  N(1)-(5-phospho-beta-D-ribosyl)glycinamide + formate + ATP = N(2)-formyl-N(1)-(5-phospho-beta-D-ribosyl)glycinamide + ADP + phosphate + H(+) [RHEA:24829]

Sub-pathway: 5-amino-1-(5-phospho-D-ribosyl)imidazole from N(2)-formyl-N(1)-(5-phospho-D-ribosyl)glycinamide
Step 1 of 2: phosphoribosylformylglycinamidine synthase (EC 6.3.5.3). Genes: purL (AADEFJLK_03713, A0A2S5CIC6)
  N(2)-formyl-N(1)-(5-phospho-beta-D-ribosyl)glycinamide + L-glutamine + ATP + H2O = 2-formamido-N(1)-(5-O-phospho-beta-D-ribosyl)acetamidine + L-glutamate + ADP + phosphate + H(+) [RHEA:17129]
Step 2 of 2: phosphoribosylformylglycinamidine cyclo-ligase (EC 6.3.3.1). Genes: purM (AADEFJLK_02080, A0A1Z4C5A1)
  2-formamido-N(1)-(5-O-phospho-beta-D-ribosyl)acetamidine + ATP = 5-amino-1-(5-phospho-beta-D-ribosyl)imidazole + ADP + phosphate + H(+) [RHEA:23032]

Sub-pathway: 5-amino-1-(5-phospho-D-ribosyl)imidazole-4-carboxylate from 5-amino-1-(5-phospho-D-ribosyl)imidazole (N5-CAIR route)
Step 1 of 2: 5-(carboxyamino)imidazole ribonucleotide synthase (EC 6.3.4.18). Genes: purK (AADEFJLK_02469, A0A1Z4BXG7)
  5-amino-1-(5-phospho-beta-D-ribosyl)imidazole + hydrogencarbonate + ATP = 5-carboxyamino-1-(5-phospho-D-ribosyl)imidazole + ADP + phosphate + 2 H(+) [RHEA:19317]
Step 2 of 2: 5-(carboxyamino)imidazole ribonucleotide mutase (EC 5.4.99.18). Genes: purE (AADEFJLK_02470, A0A1Z4BXJ6)
  5-carboxyamino-1-(5-phospho-D-ribosyl)imidazole + H(+) = 5-amino-1-(5-phospho-D-ribosyl)imidazole-4-carboxylate [RHEA:13193]

Sub-pathway: 5-amino-1-(5-phospho-D-ribosyl)imidazole-4-carboxamide from 5-amino-1-(5-phospho-D-ribosyl)imidazole-4-carboxylate
Step 1 of 2: phosphoribosylaminoimidazolesuccinocarboxamide synthase (EC 6.3.2.6). Genes: purC (AADEFJLK_01743, A0A1Z4BZL5)
  5-amino-1-(5-phospho-D-ribosyl)imidazole-4-carboxylate + L-aspartate + ATP = (2S)-2-[5-amino-1-(5-phospho-beta-D-ribosyl)imidazole-4-carboxamido]succinate + ADP + phosphate + 2 H(+) [RHEA:22628]
Step 2 of 2: adenylosuccinate lyase (EC 4.3.2.2). Genes: AADEFJLK_00858 (A0A2S5CSV1)
  (2S)-2-[5-amino-1-(5-phospho-beta-D-ribosyl)imidazole-4-carboxamido]succinate = 5-amino-1-(5-phospho-beta-D-ribosyl)imidazole-4-carboxamide + fumarate [RHEA:23920]
  N(6)-(1,2-dicarboxyethyl)-AMP = fumarate + AMP [RHEA:16853]

Pathway: IMP biosynthesis via de novo pathway (purine metabolism) in Methylovulum psychrotolerans.
